Hexose metabolism in Clostridium estertheticum

Class: Carbohydrate metabolism. Proteins placed by automatic annotation (unreviewed entries).

Member: aldose 1-epimerase (EC 5.1.3.3). Genes: A7L45_16600 (A0A1J0GKU8)
  alpha-D-glucose = beta-D-glucose [RHEA:10264]
